Fatty acid elongation in Acinetobacter variabilis
Subsystem of 70346.7 (emmamglass/ProbioticsAndWomensHealth), a genome-scale metabolic model of Acinetobacter variabilis. It holds 20 reactions and 16 genes.
The model file names no subsystems; reactions are grouped by the subsystem or pathway that their identifiers have in BiGG, VMH, KEGG or MetaCyc, so a group may be only a fragment of its pathway.
Gene identifiers with a prefix, such as arj:DOM24_01090, appear to be sequence matches in KEGG and can belong to other species.

1. 3-ketoacyl-CoA thiolase (rxn19982_c), EC 2.3.1.16
   3-Oxododecanoyl-CoA + CoA ⇌ Decanoyl-CoA + Acetyl-CoA  (cytosol)
   Genes: arj:DOM24_01090 or aid:CTZ23_07080 or alw:FOB21_13065

2. Acetyl-Coa C-Acyltransferase, Putative / 3-Ketoacyl-Coa Thiolase, Putative (rxn19980_c), EC 2.3.1.16, 2.3.1.9
   Butyryl-CoA + Acetyl-CoA ⇌ 3-Oxohexanoyl-CoA + CoA  (cytosol)
   Genes: arj:DOM24_01090 or abn:AB57_1582 or alw:FOB21_02925 or alw:FOB21_06605 or alw:FOB21_01990 or aid:CTZ23_07080 or alw:FOB21_13065 or asj:AsACE_CH02245

3. 3-Hydroxyacyl-Coa Dehydrogenase (C6:0) (rxn34734_c), EC 1.1.1.211, 1.1.1.35
   NADH + H+ + 3-Oxohexanoyl-CoA ⇌ NAD + (S)-Hydroxyhexanoyl-CoA  (cytosol)
   Genes: cbw:RR42_s3042 or alw:FOB21_11125 or asj:AsACE_CH02252

4. Enoyl-Coa Hydratase (C6:0) (rxn34728_c), EC 4.2.1.-, 4.2.1.17, 4.2.1.74
   (S)-Hydroxyhexanoyl-CoA ⇌ H2O + (2E)-Hexenoyl-CoA  (cytosol)
   Genes: say:TPY_0690 or pspg:AK823_06965 or alw:FOB21_11125 or asj:AsACE_CH01446 or dex:HWD60_13890 or asj:AsACE_CH02252

5. 3-ketoacyl-CoA thiolase (rxn19979_c), EC 2.3.1.155, 2.3.1.16
   3-Oxopalmitoyl-CoA + CoA ⇌ Myristoyl-CoA + Acetyl-CoA  (cytosol)
   Genes: arj:DOM24_01090 or aid:CTZ23_07080 or alw:FOB21_13065

6. Acetyl-Coa C-Acyltransferase, Putative / 3-Ketoacyl-Coa Thiolase, Putative (rxn19989_c), EC 2.3.1.16
   Hexanoyl-CoA + Acetyl-CoA ⇌ 3-Oxooctanoyl-CoA + CoA  (cytosol)
   Genes: arj:DOM24_01090 or aid:CTZ23_07080 or alw:FOB21_13065

7. 3-Hydroxyacyl-Coa Dehydrogenase (C8:0) (rxn34735_c), EC 1.1.1.211, 1.1.1.35
   NADH + H+ + 3-Oxooctanoyl-CoA ⇌ NAD + (S)-Hydroxyoctanoyl-CoA  (cytosol)
   Genes: cbw:RR42_s3042 or alw:FOB21_11125 or asj:AsACE_CH02252

8. Enoyl-Coa Hydratase (C8:0) (rxn34729_c), EC 4.2.1.17, 4.2.1.74
   (S)-Hydroxyoctanoyl-CoA ⇌ (2E)-Octenoyl-CoA + H2O  (cytosol)
   Genes: say:TPY_0690 or pspg:AK823_06965 or alw:FOB21_11125 or asj:AsACE_CH01446 or dex:HWD60_13890 or asj:AsACE_CH02252

9. 3-ketoacyl-CoA thiolase (rxn19986_c), EC 2.3.1.16
   3-Oxotetradecanoyl-CoA + CoA ⇌ Lauroyl-CoA + Acetyl-CoA  (cytosol)
   Genes: arj:DOM24_01090 or aid:CTZ23_07080 or alw:FOB21_13065

10. 3-ketoacyl-CoA thiolase (rxn19988_c), EC 2.3.1.16
   3-Oxodecanoyl-CoA + CoA ⇌ Octanoyl-CoA + Acetyl-CoA  (cytosol)
   Genes: arj:DOM24_01090 or aid:CTZ23_07080 or alw:FOB21_13065

11. 3-Hydroxyacyl-Coa Dehydrogenase (C16:0) (rxn34739_c), EC 1.1.1.211, 1.1.1.35
   NADH + H+ + 3-Oxopalmitoyl-CoA ⇌ NAD + (S)-3-Hydroxyhexadecanoyl-CoA  (cytosol)
   Genes: cbw:RR42_s3042 or alw:FOB21_11125 or asj:AsACE_CH02252

12. Enoyl-Coa Hydratase (C16:0) (rxn34733_c), EC 4.2.1.17, 4.2.1.74
   (S)-3-Hydroxyhexadecanoyl-CoA ⇌ (2E)-Hexadecenoyl-CoA + H2O  (cytosol)
   Genes: say:TPY_0690 or pspg:AK823_06965 or alw:FOB21_11125 or asj:AsACE_CH01446 or dex:HWD60_13890 or asj:AsACE_CH02252

13. 3-Hydroxyacyl-Coa Dehydrogenase (C10:0) (rxn34736_c), EC 1.1.1.211, 1.1.1.35
   NADH + H+ + 3-Oxodecanoyl-CoA ⇌ NAD + (S)-Hydroxydecanoyl-CoA  (cytosol)
   Genes: cbw:RR42_s3042

14. Enoyl-Coa Hydratase (C10:0) (rxn34730_c), EC 4.2.1.17, 4.2.1.74
   (S)-Hydroxydecanoyl-CoA ⇌ (2E)-Decenoyl-CoA + H2O  (cytosol)
   Genes: say:TPY_0690 or pspg:AK823_06965 or alw:FOB21_11125 or asj:AsACE_CH01446 or dex:HWD60_13890 or asj:AsACE_CH02252

15. 3-Hydroxyacyl-Coa Dehydrogenase (C12:0) (rxn34737_c), EC 1.1.1.211, 1.1.1.35
   NADH + H+ + 3-Oxododecanoyl-CoA ⇌ NAD + (S)-3-Hydroxydodecanoyl-CoA  (cytosol)
   Genes: cbw:RR42_s3042 or alw:FOB21_11125 or asj:AsACE_CH02252

16. Enoyl-Coa Hydratase (C12:0) (rxn34731_c), EC 4.2.1.17, 4.2.1.74
   (S)-3-Hydroxydodecanoyl-CoA ⇌ (2E)-Dodecenoyl-CoA + H2O  (cytosol)
   Genes: say:TPY_0690 or pspg:AK823_06965 or alw:FOB21_11125 or asj:AsACE_CH01446 or dex:HWD60_13890 or asj:AsACE_CH02252

17. 3-Hydroxyacyl-Coa Dehydrogenase (C14:0) (rxn34738_c), EC 1.1.1.211, 1.1.1.35
   NADH + H+ + 3-Oxotetradecanoyl-CoA ⇌ NAD + (S)-3-Hydroxytetradecanoyl-CoA  (cytosol)
   Genes: cbw:RR42_s3042 or alw:FOB21_11125 or asj:AsACE_CH02252

18. Enoyl-Coa Hydratase (C14:0) (rxn34732_c), EC 4.2.1.17, 4.2.1.74
   (S)-3-Hydroxytetradecanoyl-CoA ⇌ (2E)-Tetradecenoyl-CoA + H2O  (cytosol)
   Genes: say:TPY_0690 or pspg:AK823_06965 or alw:FOB21_11125 or asj:AsACE_CH01446 or dex:HWD60_13890 or asj:AsACE_CH02252

19. Palmitoyl-Coa Deacylase (rxn20503_c), EC 3.1.2.2, 3.1.2.22
   H2O + Palmitoyl-CoA → CoA + H+ + Palmitate  (cytosol)
   Genes: alus:STSP2_01269

20. (3S)-3-Hydroxyacyl-CoA hydro-lyase (rxn06216_c), EC 4.2.1.-, 4.2.1.134, 4.2.1.17
   (S)-3-Hydroxyacyl-CoA ⇌ trans-2-Enoyl-CoA + H2O  (cytosol)
   Genes: dex:HWD60_13890